A KEGG organism pathway
Organism: Kalymmatonema gypsitolerans (Prokaryotes > Bacteria > Cyanobacteriota > Kalymmatonema)
The steps and any description are KEGG's general ones. This genome's genes are matched to them by orthology.
Only part of this genome's gene assignments is listed here.

Reactions:
  alpha-Aminopropiononitrile => Alanine. alpha-Aminopropiononitrile + 2 H2O <=> Alanine + Ammonia (R03542, EC 3.5.5.1). Catalysed by nitrilase: merR (NIES4073_23250).
  gamma-Amino-gamma-cyanobutanoate => Glutamate. gamma-Amino-gamma-cyanobutanoate + 2 H2O <=> Glutamate + Ammonia (R01887, EC 3.5.5.1). Catalysed by nitrilase: merR.
  L-Asparagine => L-Aspartate. L-Asparagine + H2O <=> L-Aspartate + Ammonia (R00485, EC 3.5.1.1). Catalysed by L-asparaginase / beta-aspartyl-peptidase: NIES4073_38550, NIES4073_82690.
  3-Cyano-L-alanine => gamma-Glutamyl-beta-cyanoalanine. 3-Cyano-L-alanine + L-Glutamate <=> gamma-Glutamyl-beta-cyanoalanine + H2O (R03970, EC 2.3.2.2). Catalysed by gamma-glutamyltranspeptidase / glutathione hydrolase: NIES4073_09760.
  3-Aminopropiononitrile => gamma-Glutamyl-beta-aminopropiononitrile. 3-Aminopropiononitrile + L-Glutamate <=> gamma-Glutamyl-beta-aminopropiononitrile + H2O (R03971, EC 2.3.2.2). Catalysed by gamma-glutamyltranspeptidase / glutathione hydrolase: NIES4073_09760.
  Dhurrin => (S)-4-Hydroxymandelonitrile. Dhurrin + H2O <=> (S)-4-Hydroxymandelonitrile + beta-D-Glucose (R10035, EC 3.2.1.21). Catalysed by beta-glucosidase: NIES4073_60520.
  Glycine <=> L-Serine. 5,10-Methylenetetrahydrofolate + Glycine + H2O <=> Tetrahydrofolate + L-Serine (R00945, EC 2.1.2.1). Catalysed by glycine hydroxymethyltransferase: NIES4073_60140.
  Prunasin => Mandelonitrile. Prunasin + H2O <=> Mandelonitrile + D-Glucose (R02558, EC 3.2.1.21). Catalysed by beta-glucosidase: NIES4073_60520.
  Amygdalin => Prunasin. Prunasin + D-Glucose <=> Amygdalin + H2O (R02985, EC 3.2.1.21). Catalysed by beta-glucosidase: NIES4073_60520.
  Lotaustralin => (2R)-2-Hydroxy-2-methylbutanenitrile. Lotaustralin + H2O <=> (2R)-2-Hydroxy-2-methylbutanenitrile + beta-D-Glucose (R10039, EC 3.2.1.21). Catalysed by beta-glucosidase: NIES4073_60520.
  Linamarin => Acetone cyanohydrin. Linamarin + H2O <=> Acetone cyanohydrin + beta-D-Glucose (R10040, EC 3.2.1.21). Catalysed by beta-glucosidase: NIES4073_60520.

Name of this pathway: Cyanoamino acid metabolism - Kalymmatonema gypsitolerans
KEGG pathway scys00460
Class: Metabolism > Metabolism of other amino acids
